Protein glycosylation in Saccharomonospora glauca K62

Class: Protein modification. Proteins placed by automatic annotation (unreviewed entries).

Other members. Genes: SacglDRAFT_03628 (I1D6A9)
